TRNA-queuosine biosynthesis in Priestia aryabhattai

Class: tRNA modification. Proteins placed by automatic annotation (unreviewed entries).

Member: preQ1 synthase (EC 1.7.1.13). Genes: queF (HNP21_002643, A0A0J5UTY4)
  7-aminomethyl-7-carbaguanine + 2 NADP(+) = 7-cyano-7-carbaguanine + 2 NADPH + 3 H(+) [RHEA:13409]
Member: tRNA-guanosine(34) preQ1 transglycosylase (EC 2.4.2.29). Genes: tgt (HNP21_003384, A0A0J6Q716)
  7-aminomethyl-7-carbaguanine + guanosine(34) in tRNA = 7-aminomethyl-7-carbaguanosine(34) in tRNA + guanine [RHEA:24104]
Member: S-adenosylmethionine:tRNA ribosyltransferase-isomerase (EC 2.4.99.17). Genes: queA (HNP21_003383, A0A7W3NC63)
  7-aminomethyl-7-carbaguanosine(34) in tRNA + S-adenosyl-L-methionine = epoxyqueuosine(34) in tRNA + adenine + L-methionine + 2 H(+) [RHEA:32155]
Member: epoxyqueuosine reductase (EC 1.17.99.6). Genes: queG (HNP21_006040, A0A7W3NH69)
  epoxyqueuosine(34) in tRNA + AH2 = queuosine(34) in tRNA + A + H2O [RHEA:32159]
